RNA processing > RNA 5'-end capping > CBP80-CBP20 mRNA Cap-Binding complex (CBC) > component CBP20
Punica granatum, MapMan bin assignment (PLAZA 5.0)

Identifier: 16.1.3.2
Parent bin: RNA processing > RNA 5'-end capping > CBP80-CBP20 mRNA Cap-Binding complex (CBC)

Genes assigned to this bin (1):
- PGR142G3950
